A KEGG organism pathway
Organism: Hyphomonas neptunium (Prokaryotes > Bacteria > Alphaproteobacteria > Hyphomonas)
The steps and any description are KEGG's general ones. This genome's genes are matched to them by orthology.

[Reactions]
* Malonyl-CoA + Acyl-carrier protein => Malonyl-[acyl-carrier protein]. Malonyl-CoA + Acyl-carrier protein <=> CoA + Malonyl-[acyl-carrier protein] (R01626, EC 2.3.1.39). Catalysed by [acyl-carrier-protein] S-malonyltransferase: fabD (HNE_2160).
* Apo-[acyl-carrier protein] => Acyl-carrier protein. CoA + Apo-[acyl-carrier protein] <=> Adenosine 3',5'-bisphosphate + Acyl-carrier protein (R01625, EC 2.7.8.7). Catalysed by holo-[acyl-carrier protein] synthase: HNE_0876.

[Other genes on the map]
* acpP1 (HNE_1591): acyl carrier protein [K02078]
* acpP3 (HNE_2157): acyl carrier protein [K02078]

Name of this pathway: Mycolic acid biosynthesis - Hyphomonas neptunium
KEGG pathway hne00074
Class: Metabolism > Lipid metabolism
